A KEGG organism pathway
Organism: Brevibacterium flavum (Prokaryotes > Bacteria > Actinomycetota > Corynebacterium)
Projected from a reference pathway through KEGG orthologs, so not all of it need apply to this organism.

Reactions
- Benzoyl phosphate => Benzoate. Benzoyl phosphate + H2O <=> Benzoate + Orthophosphate (R01421, EC 3.6.1.7). Catalysed by acylphosphatase: C628_09970.
- Vanillate => 3,4-Dihydroxybenzoate. Vanillate + Oxygen + NADH + H+ <=> 3,4-Dihydroxybenzoate + NAD+ + H2O + Formaldehyde (R05274, EC 1.14.13.82). Catalysed by vanillate monooxygenase: C628_11540; vanillate monooxygenase ferredoxin subunit: C628_11545.
- Phenol => Catechol. Phenol + Oxygen + NADPH + H+ <=> Catechol + NADP+ + H2O (R00815, EC 1.14.13.7). Catalysed by phenol 2-monooxygenase (NADPH): C628_00390, C628_13280.

This pathway is Aminobenzoate degradation - Brevibacterium flavum.
KEGG pathway bfv00627
Class: Metabolism > Xenobiotics biodegradation and metabolism
